Protein glycosylation in Aspergillus caelatus

Class: Protein modification. Proteins placed by automatic annotation (unreviewed entries).

Member: UDP-N-acetylglucosamine--dolichyl-phosphate N-acetylglucosaminephosphotransferase (EC 2.7.8.15). Genes: BDV27DRAFT_162121 (A0A5N6ZQR6)
  a di-trans,poly-cis-dolichyl phosphate + UDP-N-acetyl-alpha-D-glucosamine = an N-acetyl-alpha-D-glucosaminyl-diphospho-di-trans,poly-cis-dolichol + UMP [RHEA:13289]
Member: dolichyldiphosphatase (EC 3.6.1.43). Genes: BDV27DRAFT_121343 (A0A5N7AGU7)
  a di-trans,poly-cis-dolichyl diphosphate + H2O = a di-trans,poly-cis-dolichyl phosphate + phosphate + H(+) [RHEA:14385]
Member: dolichyl-phosphate-mannose--protein mannosyltransferase (EC 2.4.1.109). Genes: BDV27DRAFT_148895 (A0A5N6ZRE9)
  a di-trans,poly-cis-dolichyl beta-D-mannosyl phosphate + L-seryl-[protein] = 3-O-(alpha-D-mannosyl)-L-seryl-[protein] + a di-trans,poly-cis-dolichyl phosphate + H(+) [RHEA:17377]
  a di-trans,poly-cis-dolichyl beta-D-mannosyl phosphate + L-threonyl-[protein] = 3-O-(alpha-D-mannosyl)-L-threonyl-[protein] + a di-trans,poly-cis-dolichyl phosphate + H(+) [RHEA:53396]
Member: dolichyl-phosphate beta-D-mannosyltransferase (EC 2.4.1.83). Genes: BDV27DRAFT_81446 (A0A5N6ZJC7)
  a di-trans,poly-cis-dolichyl phosphate + GDP-alpha-D-mannose = a di-trans,poly-cis-dolichyl beta-D-mannosyl phosphate + GDP [RHEA:21184]
Member: dolichyl-diphosphooligosaccharide--protein glycotransferase (EC 2.4.99.18). Genes: BDV27DRAFT_57768 (A0A5N7ADP0)
  a di-trans,poly-cis-dolichyl diphosphooligosaccharide + L-asparaginyl-[protein] = N(4)-(oligosaccharide-(1->4)-N-acetyl-beta-D-glucosaminyl-(1->4)-N-acetyl-beta-D-glucosaminyl)-L-asparaginyl-[protein] + a di-trans,poly-cis-dolichyl diphosphate + H(+) [RHEA:22980]
Member: GDP-Man:Man2GlcNAc2-PP-dolichol alpha-1,6-mannosyltransferase (EC 2.4.1.257); GDP-Man:Man1GlcNAc2-PP-dolichol alpha-1,3-mannosyltransferase (EC 2.4.1.132). Genes: BDV27DRAFT_120580 (A0A5N7AIA0)
  an alpha-D-Man-(1->3)-beta-D-Man-(1->4)-beta-D-GlcNAc-(1->4)-alpha-D-GlcNAc-diphospho-di-trans,poly-cis-dolichol + GDP-alpha-D-mannose = an alpha-D-Man-(1->3)-[alpha-D-Man-(1->6)]-beta-D-Man-(1->4)-beta-D-GlcNAc-(1->4)-alpha-D-GlcNAc-diphospho-di-trans,poly-cis-dolichol + GDP + H(+) [RHEA:29519]
  a beta-D-Man-(1->4)-beta-D-GlcNAc-(1->4)-alpha-D-GlcNAc-diphospho-di-trans,poly-cis-dolichol + GDP-alpha-D-mannose = an alpha-D-Man-(1->3)-beta-D-Man-(1->4)-beta-D-GlcNAc-(1->4)-alpha-D-GlcNAc-diphospho-di-trans,poly-cis-dolichol + GDP + H(+) [RHEA:29515]
Member: GDP-Man:Man3GlcNAc2-PP-dolichol alpha-1,2-mannosyltransferase (EC 2.4.1.131). Genes: BDV27DRAFT_124626 (A0A5N7AAL9)
  an alpha-D-Man-(1->3)-[alpha-D-Man-(1->6)]-beta-D-Man-(1->4)-beta-D-GlcNAc-(1->4)-alpha-D-GlcNAc-diphospho-di-trans,poly-cis-dolichol + 2 GDP-alpha-D-mannose = an alpha-D-Man-(1->2)-alpha-D-Man-(1->2)-alpha-D-Man-(1->3)-[alpha-D-Man-(1->6)]-beta-D-Man-(1->4)-beta-D-GlcNAc-(1->4)-alpha-D-GlcNAc-diphospho-di-trans,poly-cis-dolichol + 2 GDP + 2 H(+) [RHEA:29523]
Member: dolichyl-P-Man:Man5GlcNAc2-PP-dolichol alpha-1,3-mannosyltransferase (EC 2.4.1.258). Genes: BDV27DRAFT_137744 (A0A5N6ZMF8)
  an alpha-D-Man-(1->2)-alpha-D-Man-(1->2)-alpha-D-Man-(1->3)-[alpha-D-Man-(1->6)]-beta-D-Man-(1->4)-beta-D-GlcNAc-(1->4)-alpha-D-GlcNAc-diphospho-di-trans,poly-cis-dolichol + a di-trans,poly-cis-dolichyl beta-D-mannosyl phosphate = an alpha-D-Man-(1->2)-alpha-D-Man-(1->2)-alpha-D-Man-(1->3)-[alpha-D-Man-(1->3)-alpha-D-Man-(1->6)]-beta-D-Man-(1->4)-beta-D-GlcNAc-(1->4)-alpha-D-GlcNAc-diphospho-di-trans,poly-cis-dolichol + a di-trans,poly-cis-dolichyl phosphate + H(+) [RHEA:29527]
Member: dolichyl-P-Man:Man7GlcNAc2-PP-dolichol alpha-1,6-mannosyltransferase (EC 2.4.1.260). Genes: BDV27DRAFT_51357 (A0A5N7AGJ7)
  an alpha-D-Man-(1->2)-alpha-D-Man-(1->2)-alpha-D-Man-(1->3)-[alpha-D-Man-(1->2)-alpha-D-Man-(1->3)-alpha-D-Man-(1->6)]-beta-D-Man-(1->4)-beta-D-GlcNAc-(1->4)-alpha-D-GlcNAc-diphospho-di-trans,poly-cis-dolichol + a di-trans,poly-cis-dolichyl beta-D-mannosyl phosphate = an alpha-D-Man-(1->2)-alpha-D-Man-(1->2)-alpha-D-Man-(1->3)-[alpha-D-Man-(1->2)-alpha-D-Man-(1->3)-[alpha-D-Man-(1->6)]-alpha-D-Man-(1->6)]-beta-D-Man-(1->4)-beta-D-GlcNAc-(1->4)-alpha-D-GlcNAc-diphospho-di-trans,poly-cis-dolichol + a di-trans,poly-cis-dolichyl phosphate + H(+) [RHEA:29535]
Member: dolichyl-P-Glc:Glc2Man9GlcNAc2-PP-dolichol alpha-1,2-glucosyltransferase (EC 2.4.1.256). Genes: BDV27DRAFT_135431 (A0A5N6ZQF4)
  an alpha-D-Glc-(1->3)-alpha-D-Glc-(1->3)-alpha-D-Man-(1->2)-alpha-D-Man-(1->2)-alpha-D-Man-(1->3)-[alpha-D-Man-(1->2)-alpha-D-Man-(1->3)-[alpha-D-Man-(1->2)-alpha-D-Man-(1->6)]-alpha-D-Man-(1->6)]-beta-D-Man-(1->4)-beta-D-GlcNAc-(1->4)-alpha-D-GlcNAc-diphospho-di-trans,poly-cis-dolichol + a di-trans,poly-cis-dolichyl beta-D-glucosyl phosphate = a alpha-D-Glc-(1->2)-alpha-D-Glc-(1->3)-alpha-D-Glc-(1->3)-alpha-D-Man-(1->2)-alpha-D-Man-(1->2)-alpha-D-Man-(1->3)-[alpha-D-Man-(1->2)-alpha-D-Man-(1->3)-[alpha-D-Man-(1->2)-alpha-D-Man-(1->6)]-alpha-D-Man-(1->6)]-beta-D-Man-(1->4)-beta-D-GlcNAc-(1->4)-alpha-D-GlcNAc-diphospho-di-trans,poly-cis-dolichol + a di-trans,poly-cis-dolichyl phosphate + H(+) [RHEA:29543]
Member: dolichyl-P-Glc:Glc1Man9GlcNAc2-PP-dolichol alpha-1,3-glucosyltransferase (EC 2.4.1.265). Genes: BDV27DRAFT_129976 (A0A5N7A4D3)
  an alpha-D-Glc-(1->3)-alpha-D-Man-(1->2)-alpha-D-Man-(1->2)-alpha-D-Man-(1->3)-[alpha-D-Man-(1->2)-alpha-D-Man-(1->3)-[alpha-D-Man-(1->2)-alpha-D-Man-(1->6)]-alpha-D-Man-(1->6)]-beta-D-Man-(1->4)-beta-D-GlcNAc-(1->4)-alpha-D-GlcNAc-diphospho-di-trans,poly-cis-dolichol + a di-trans,poly-cis-dolichyl beta-D-glucosyl phosphate = an alpha-D-Glc-(1->3)-alpha-D-Glc-(1->3)-alpha-D-Man-(1->2)-alpha-D-Man-(1->2)-alpha-D-Man-(1->3)-[alpha-D-Man-(1->2)-alpha-D-Man-(1->3)-[alpha-D-Man-(1->2)-alpha-D-Man-(1->6)]-alpha-D-Man-(1->6)]-beta-D-Man-(1->4)-beta-D-GlcNAc-(1->4)-alpha-D-GlcNAc-diphospho-di-trans,poly-cis-dolichol + a di-trans,poly-cis-dolichyl phosphate + H(+) [RHEA:31307]
Member: ditrans,polycis-polyprenyl diphosphate synthase [(2E,6E)-farnesyl diphosphate specific] (EC 2.5.1.87). Genes: BDV27DRAFT_136221 (A0A5N6ZRA2)
  n isopentenyl diphosphate + (2E,6E)-farnesyl diphosphate = a di-trans,poly-cis-polyprenyl diphosphate + n diphosphate [RHEA:53008]
Member: dolichyl-phosphate-mannose--protein mannosyltransferase (EC 2.4.1.109). Genes: BDV27DRAFT_37150 (A0A5N6ZWT3), BDV27DRAFT_134003 (A0A5N6ZWV1)
  a di-trans,poly-cis-dolichyl beta-D-mannosyl phosphate + L-threonyl-[protein] = 3-O-(alpha-D-mannosyl)-L-threonyl-[protein] + a di-trans,poly-cis-dolichyl phosphate + H(+) [RHEA:53396]
  a di-trans,poly-cis-dolichyl beta-D-mannosyl phosphate + L-seryl-[protein] = 3-O-(alpha-D-mannosyl)-L-seryl-[protein] + a di-trans,poly-cis-dolichyl phosphate + H(+) [RHEA:17377]
Member: mannosyl-oligosaccharide 1,2-alpha-mannosidase (EC 3.2.1.113). Genes: BDV27DRAFT_121970 (A0A5N7AIE0)
  N(4)-(alpha-D-Man-(1->2)-alpha-D-Man-(1->2)-alpha-D-Man-(1->3)-[alpha-D-Man-(1->2)-alpha-D-Man-(1->3)-[alpha-D-Man-(1->2)-alpha-D-Man-(1->6)]-alpha-D-Man-(1->6)]-beta-D-Man-(1->4)-beta-D-GlcNAc-(1->4)-beta-D-GlcNAc)-L-asparaginyl-[protein] (N-glucan mannose isomer 9A1,2,3B1,2,3) + 4 H2O = N(4)-(alpha-D-Man-(1->3)-[alpha-D-Man-(1->3)-[alpha-D-Man-(1->6)]-alpha-D-Man-(1->6)]-beta-D-Man-(1->4)-beta-D-GlcNAc-(1->4)-beta-D-GlcNAc)-L-asparaginyl-[protein] (N-glucan mannose isomer 5A1,2) + 4 beta-D-mannose [RHEA:56008]
  N(4)-(alpha-D-Man-(1->2)-alpha-D-Man-(1->2)-alpha-D-Man-(1->3)-[alpha-D-Man-(1->3)-[alpha-D-Man-(1->2)-alpha-D-Man-(1->6)]-alpha-D-Man-(1->6)]-beta-D-Man-(1->4)-beta-D-GlcNAc-(1->4)-beta-D-GlcNAc)-L-asparaginyl-[protein] (N-glucan mannose isomer 8A1,2,3B1,3) + 3 H2O = N(4)-(alpha-D-Man-(1->3)-[alpha-D-Man-(1->3)-[alpha-D-Man-(1->6)]-alpha-D-Man-(1->6)]-beta-D-Man-(1->4)-beta-D-GlcNAc-(1->4)-beta-D-GlcNAc)-L-asparaginyl-[protein] (N-glucan mannose isomer 5A1,2) + 3 beta-D-mannose [RHEA:56028]
Member: mannosyl-oligosaccharide 1,2-alpha-mannosidase (EC 3.2.1.113). Genes: BDV27DRAFT_100279 (A0A5N7A7I5)
  N(4)-(alpha-D-Man-(1->2)-alpha-D-Man-(1->2)-alpha-D-Man-(1->3)-[alpha-D-Man-(1->3)-[alpha-D-Man-(1->2)-alpha-D-Man-(1->6)]-alpha-D-Man-(1->6)]-beta-D-Man-(1->4)-beta-D-GlcNAc-(1->4)-beta-D-GlcNAc)-L-asparaginyl-[protein] (N-glucan mannose isomer 8A1,2,3B1,3) + 3 H2O = N(4)-(alpha-D-Man-(1->3)-[alpha-D-Man-(1->3)-[alpha-D-Man-(1->6)]-alpha-D-Man-(1->6)]-beta-D-Man-(1->4)-beta-D-GlcNAc-(1->4)-beta-D-GlcNAc)-L-asparaginyl-[protein] (N-glucan mannose isomer 5A1,2) + 3 beta-D-mannose [RHEA:56028]
  N(4)-(alpha-D-Man-(1->2)-alpha-D-Man-(1->2)-alpha-D-Man-(1->3)-[alpha-D-Man-(1->2)-alpha-D-Man-(1->3)-[alpha-D-Man-(1->2)-alpha-D-Man-(1->6)]-alpha-D-Man-(1->6)]-beta-D-Man-(1->4)-beta-D-GlcNAc-(1->4)-beta-D-GlcNAc)-L-asparaginyl-[protein] (N-glucan mannose isomer 9A1,2,3B1,2,3) + 4 H2O = N(4)-(alpha-D-Man-(1->3)-[alpha-D-Man-(1->3)-[alpha-D-Man-(1->6)]-alpha-D-Man-(1->6)]-beta-D-Man-(1->4)-beta-D-GlcNAc-(1->4)-beta-D-GlcNAc)-L-asparaginyl-[protein] (N-glucan mannose isomer 5A1,2) + 4 beta-D-mannose [RHEA:56008]
Member: polyprenal reductase (EC 1.3.1.94). Genes: BDV27DRAFT_115389 (A0A5N7A3E0)
  a di-trans,poly-cis-dolichal + NADP(+) = a di-trans,poly-cis-polyprenal + NADPH + H(+) [RHEA:80727]
Other members. Genes: BDV27DRAFT_63752 (A0A5N6ZMU9), BDV27DRAFT_60793 (A0A5N6ZNW8), BDV27DRAFT_43176 (A0A5N6ZRI3), BDV27DRAFT_132097 (A0A5N6ZWW5), BDV27DRAFT_19450 (A0A5N6ZY42), BDV27DRAFT_15103 (A0A5N7A0U2), BDV27DRAFT_158603 (A0A5N7A1V9), BDV27DRAFT_128231 (A0A5N7A5V4), BDV27DRAFT_156675 (A0A5N7A790), BDV27DRAFT_143898 (A0A5N7A8A6), BDV27DRAFT_143832 (A0A5N7AAM2), BDV27DRAFT_124157 (A0A5N7ABG2)
